Teichoic acid biosynthesis in Paenibacillus sacheonensis

Class: Cell wall biogenesis. Proteins placed by automatic annotation (unreviewed entries).

Member: N-acetylglucosaminyldiphosphoundecaprenol N-acetyl-beta-D-mannosaminyltransferase (EC 2.4.1.187). Genes: GT003_31780 (A0A7X4YW44)
  UDP-N-acetyl-alpha-D-mannosamine + N-acetyl-alpha-D-glucosaminyl-di-trans,octa-cis-undecaprenyl diphosphate = N-acetyl-beta-D-mannosaminyl-(1->4)-N-acetyl-alpha-D-glucosaminyl di-trans,octa-cis-undecaprenyl diphosphate + UDP + H(+) [RHEA:16053]
